CDP-diacylglycerol biosynthesis in Marinobacter lipolyticus SM19

Class: Phospholipid metabolism. Proteins placed by automatic annotation (unreviewed entries).

Sub-pathway: CDP-diacylglycerol from sn-glycerol 3-phosphate
Step 1 of 3: glycerol-3-phosphate 1-O-acyltransferase (EC 2.3.1.15). Genes: plsB (MARLIPOL_13354, R8AYK4)
  sn-glycerol 3-phosphate + an acyl-CoA = a 1-acyl-sn-glycero-3-phosphate + CoA [RHEA:15325]
Step 2 of 3: 1-acylglycerol-3-phosphate O-acyltransferase (EC 2.3.1.51). Genes: MARLIPOL_06059 (R8B332)
  a 1-acyl-sn-glycero-3-phosphate + an acyl-CoA = a 1,2-diacyl-sn-glycero-3-phosphate + CoA [RHEA:19709]
Step 3 of 3: phosphatidate cytidylyltransferase (EC 2.7.7.41). Genes: MARLIPOL_16794 (R8AWV3)
  a 1,2-diacyl-sn-glycero-3-phosphate + CTP + H(+) = a CDP-1,2-diacyl-sn-glycerol + diphosphate [RHEA:16229]
